EMBL GEMs Trabulsiella odontotermitis TbO2 3: Transport, Outer Membrane Porin (part 2 of 2)
Organism: Trabulsiella odontotermitis TbO2 3
251 reactions and 14 genes.
The model file names no subsystems; reactions are grouped by the subsystem or pathway that their identifiers have in BiGG, VMH, KEGG or MetaCyc, so a group may be only a fragment of its pathway.

reaction | equation | compartment | EC | gene rule | PMID
Glycerol-3-phosphate transport via diffusion (extracellular to periplasm) | Glycerol 3-phosphate [extracellular space] <-> Glycerol 3-phosphate [periplasm] | several | - | WP_054177522.1 or WP_054179124.1 or WP_054179253.1 or WP_054180539.1 or WP_054180740.1 | -
D-glycerate transport via diffusion (extracellular to periplasm) | (R)-Glycerate [extracellular space] <-> (R)-Glycerate [periplasm] | several | - | WP_054177522.1 or WP_054179124.1 or WP_054179253.1 or WP_054180539.1 or WP_054180740.1 | -
Glycolate transport via diffusion (extracellular to periplasm) | Glycolate [extracellular space] <-> Glycolate [periplasm] | several | - | WP_054177522.1 or WP_054179124.1 or WP_054179253.1 or WP_054180539.1 or WP_054180740.1 | -
Glycerol transport via diffusion (extracellular to periplasm) | Glycerol [extracellular space] <-> Glycerol [periplasm] | several | - | WP_054177522.1 or WP_054177799.1 or WP_054179124.1 or WP_054179253.1 or WP_054180539.1 or WP_054180740.1 or WP_054180883.1 | -
Glycine transport via diffusion (extracellular to periplasm) | Glycine [extracellular space] <-> Glycine [periplasm] | several | - | WP_054177522.1 or WP_054179124.1 or WP_054179253.1 or WP_054180539.1 or WP_054180740.1 | -
GMP transport via diffusion (extracellular to periplasm) | GMP [extracellular space] <-> GMP [periplasm] | several | - | WP_054177522.1 or WP_054179124.1 or WP_054179253.1 or WP_054180539.1 or WP_054180740.1 | -
Guanosine transport via diffusion (extracellular to periplasm) | Guanosine [extracellular space] <-> Guanosine [periplasm] | several | - | WP_054177522.1 or WP_054179124.1 or WP_054179253.1 or WP_054180539.1 or WP_054180740.1 | -
Glutathione transport via diffusion (extracellular to periplasm) | Reduced glutathione [extracellular space] <-> Reduced glutathione [periplasm] | several | - | WP_054177522.1 or WP_054179124.1 or WP_054179253.1 or WP_054180539.1 or WP_054180740.1 | -
GTP transport via diffusion (extracellular to periplasm) | GTP [extracellular space] <-> GTP [periplasm] | several | - | WP_054177522.1 or WP_054179124.1 or WP_054179253.1 or WP_054180539.1 or WP_054180740.1 | -
Hydrogen peroxide transport via diffusion (external) | Hydrogen peroxide [extracellular space] <-> Hydrogen peroxide [periplasm] | several | - | WP_054177522.1 or WP_054179124.1 or WP_054179253.1 or WP_054180539.1 or WP_054180740.1 | -
H2O transport via diffusion (extracellular to periplasm) | H2O [extracellular space] <-> H2O [periplasm] | several | - | WP_054177522.1 or WP_054177799.1 or WP_054179106.1 or WP_054179124.1 or WP_054179253.1 or WP_054179941.1 or WP_054180539.1 or WP_054180740.1 or WP_054180883.1 (can also be spontaneous) | -
H2s transport via diffusion (extracellular to periplasm) | Hydrogen sulfide [extracellular space] <-> Hydrogen sulfide [periplasm] | several | - | WP_054177522.1 or WP_054179124.1 or WP_054179253.1 or WP_054180539.1 or WP_054180740.1 | -
Hydrogen transport via diffusion (extracellular to periplasm) | H2 [extracellular space] <-> H2 [periplasm] | several | - | WP_054177522.1 or WP_054177799.1 or WP_054179124.1 or WP_054179253.1 or WP_054180539.1 or WP_054180740.1 or WP_054180883.1 | -
3-hydroxycinnamic acid transport via diffusion (extracellular to periplasm) | 3-hydroxycinnamic acid [extracellular space] <-> 3-hydroxycinnamic acid [periplasm] | several | - | WP_054177522.1 or WP_054179124.1 or WP_054179253.1 or WP_054180539.1 or WP_054180740.1 | -
Mercury (Hg+2) transport via diffusion (extracellular to periplasm) | Hg2+ [extracellular space] <-> Hg2+ [periplasm] | several | - | WP_054177522.1 or WP_054179124.1 or WP_054179253.1 or WP_054180539.1 or WP_054180740.1 | -
L-histidine transport via diffusion (extracellular to periplasm) | L-Histidine [extracellular space] <-> L-Histidine [periplasm] | several | - | WP_054177522.1 or WP_054179124.1 or WP_054179253.1 or WP_054180539.1 or WP_054180740.1 | -
L-homoserine transport via diffusion (extracellular to periplasm) | L-Homoserine [extracellular space] <-> L-Homoserine [periplasm] | several | - | WP_054177522.1 or WP_054179124.1 or WP_054179253.1 or WP_054180539.1 or WP_054180740.1 | -
3-(3-hydroxyphenyl)propionate transport via diffusion (extracellular to periplasm) | 3-(3-hydroxy-phenyl)propionate [extracellular space] <-> 3-(3-hydroxy-phenyl)propionate [periplasm] | several | - | WP_054177522.1 or WP_054179124.1 or WP_054179253.1 or WP_054180539.1 or WP_054180740.1 | -
Proton transport via diffusion (extracellular to periplasm) | H+ [extracellular space] <-> H+ [periplasm] | several | - | WP_054177522.1 or WP_054177799.1 or WP_054179124.1 or WP_054179253.1 or WP_054180539.1 or WP_054180740.1 or WP_054180883.1 | -
Hexanoate transport via diffusion (extracellular to periplasm) | Hexanoate (n-C6:0) [extracellular space] <-> Hexanoate (n-C6:0) [periplasm] | several | - | WP_054177522.1 or WP_054179124.1 or WP_054179253.1 or WP_054180539.1 or WP_054180740.1 | -
Hypoxanthine transport via diffusion (extracellular to periplasm) | Hypoxanthine [extracellular space] <-> Hypoxanthine [periplasm] | several | - | WP_054177522.1 or WP_054177799.1 or WP_054179124.1 or WP_054179253.1 or WP_054180539.1 or WP_054180740.1 or WP_054180883.1 | -
L-idonate transport via diffusion (extracellular to periplasm) | L-Idonate [extracellular space] <-> L-Idonate [periplasm] | several | - | WP_054177522.1 or WP_054179124.1 or WP_054179253.1 or WP_054180539.1 or WP_054180740.1 | -
L-isoleucine transport via diffusion (extracellular to periplasm) | L-Isoleucine [extracellular space] <-> L-Isoleucine [periplasm] | several | - | WP_054177522.1 or WP_054177799.1 or WP_054179124.1 or WP_054179253.1 or WP_054180539.1 or WP_054180740.1 or WP_054180883.1 | -
IMP transport via diffusion (extracellular to periplasm) | IMP [extracellular space] <-> IMP [periplasm] | several | - | WP_054177522.1 or WP_054179124.1 or WP_054179253.1 or WP_054180539.1 or WP_054180740.1 | -
Indole transport via diffusion (extracellular to periplasm) | Indole [extracellular space] <-> Indole [periplasm] | several | - | WP_054177522.1 or WP_054179124.1 or WP_054179253.1 or WP_054180539.1 or WP_054180740.1 | -
Inositol transport via diffusion (extracellular to periplasm) | Myo-Inositol [extracellular space] <-> Myo-Inositol [periplasm] | several | - | WP_054177522.1 or WP_054179124.1 or WP_054179253.1 or WP_054180539.1 or WP_054180740.1 | -
Isethionate transport via diffusion (extracellular to periplasm) | Isethionic acid [extracellular space] <-> Isethionic acid [periplasm] | several | - | WP_054177522.1 or WP_054177799.1 or WP_054179124.1 or WP_054179253.1 or WP_054180539.1 or WP_054180740.1 or WP_054180883.1 | -
Potassium transport via diffusion (extracellular to periplasm) | Potassium [extracellular space] <-> Potassium [periplasm] | several | - | WP_054177522.1 or WP_054177799.1 or WP_054179124.1 or WP_054179253.1 or WP_054180539.1 or WP_054180740.1 or WP_054180883.1 | -
L-alanyl-D-glutamate transport via diffusion (extracellular to periplasm) | L-alanine-D-glutamate [extracellular space] <-> L-alanine-D-glutamate [periplasm] | several | - | WP_054179124.1 or WP_054179253.1 or WP_054180539.1 or WP_054180740.1 | -
L-alanyl-L-glutamate transport via diffusion (extracellular to periplasm) | L-alanine-L-glutamate [extracellular space] <-> L-alanine-L-glutamate [periplasm] | several | - | WP_054179124.1 or WP_054179253.1 or WP_054180539.1 or WP_054180740.1 | -
Lactose transport via diffusion (extracellular to periplasm) | Lactose [extracellular space] <-> Lactose [periplasm] | several | - | WP_054177522.1 or WP_054179124.1 or WP_054179253.1 or WP_054180539.1 or WP_054180740.1 | -
L-leucine transport via diffusion (extracellular to periplasm) | L-Leucine [extracellular space] <-> L-Leucine [periplasm] | several | - | WP_054177522.1 or WP_054177799.1 or WP_054179124.1 or WP_054179253.1 or WP_054180539.1 or WP_054180740.1 or WP_054180883.1 | -
Lipoate transport via diffusion (extracellular to periplasm) | Lipoate [extracellular space] <-> Lipoate [periplasm] | several | - | WP_054179124.1 or WP_054179253.1 or WP_054180539.1 or WP_054180740.1 | -
L-lactate transport via diffusion (extracellular to periplasm) | L-Lactate [extracellular space] <-> L-Lactate [periplasm] | several | - | WP_054177522.1 or WP_054179124.1 or WP_054179253.1 or WP_054180539.1 or WP_054180740.1 | -
L-lysine transport via diffusion (extracellular to periplasm) | L-Lysine [extracellular space] <-> L-Lysine [periplasm] | several | - | WP_054177522.1 or WP_054177799.1 or WP_054179124.1 or WP_054179253.1 or WP_054180539.1 or WP_054180740.1 or WP_054180883.1 | -
L-Lyxose transport via diffusion (extracellular to periplasm) | L-Lyxose [extracellular space] <-> L-Lyxose [periplasm] | several | - | WP_054177522.1 or WP_054179124.1 or WP_054179253.1 or WP_054180539.1 or WP_054180740.1 | -
D-Malate transport via diffusion (extracellular to periplasm) | D-Malate [extracellular space] <-> D-Malate [periplasm] | several | - | WP_054177522.1 or WP_054179124.1 or WP_054179253.1 or WP_054180539.1 or WP_054180740.1 | -
Malate transport via diffusion (extracellular to periplasm) | L-Malate [extracellular space] <-> L-Malate [periplasm] | several | - | WP_054177522.1 or WP_054179124.1 or WP_054179253.1 or WP_054180539.1 or WP_054180740.1 | -
2-O-alpha-mannosyl-D-glycerate transport via diffusion (extracellular to periplasm) | 2(alpha-D-Mannosyl)-D-glycerate [extracellular space] <-> 2(alpha-D-Mannosyl)-D-glycerate [periplasm] | several | - | WP_054177522.1 or WP_054179124.1 or WP_054179253.1 or WP_054180539.1 or WP_054180740.1 | -
D-mannose transport via diffusion (extracellular to periplasm) | D-Mannose [extracellular space] <-> D-Mannose [periplasm] | several | - | WP_054177522.1 or WP_054179124.1 or WP_054179253.1 or WP_054180539.1 or WP_054180740.1 | -
Melibiose transport via diffusion (extracellular to periplasm) | Melibiose [extracellular space] <-> Melibiose [periplasm] | several | - | WP_054177522.1 or WP_054179124.1 or WP_054179253.1 or WP_054180539.1 or WP_054180740.1 | -
Methanol transport via diffusion (extracellular to periplasm) | Methanol [extracellular space] <-> Methanol [periplasm] | several | - | WP_054177799.1 or WP_054179124.1 or WP_054179253.1 or WP_054180539.1 or WP_054180740.1 or WP_054180883.1 | -
L-methionine R-oxide diffusion (extracellular) | L-methionine-R-sulfoxide [extracellular space] <-> L-methionine-R-sulfoxide [periplasm] | several | - | WP_054177522.1 or WP_054179124.1 or WP_054179253.1 or WP_054180539.1 or WP_054180740.1 | -
L-methionine transport via diffusion (extracellular to periplasm) | L-Methionine [extracellular space] <-> L-Methionine [periplasm] | several | - | WP_054177522.1 or WP_054179124.1 or WP_054179253.1 or WP_054180539.1 or WP_054180740.1 | -
Magnesium (Mg+2) transport via diffusion (extracellular to periplasm) | Magnesium [extracellular space] <-> Magnesium [periplasm] | several | - | WP_054177522.1 or WP_054177799.1 or WP_054179124.1 or WP_054179253.1 or WP_054180539.1 or WP_054180740.1 or WP_054180883.1 | -
Minocycline transport via diffusion (extracellular to periplasm) | Minocycline [extracellular space] <-> Minocycline [periplasm] | several | - | WP_054179124.1 or WP_054179253.1 or WP_054180539.1 or WP_054180740.1 | -
Mannitol transport via diffusion (extracellular to periplasm) | D-Mannitol [extracellular space] <-> D-Mannitol [periplasm] | several | - | WP_054177522.1 or WP_054179124.1 or WP_054179253.1 or WP_054180539.1 or WP_054180740.1 | -
Manganese (Mn+2) transport via diffusion (extracellular to periplasm) | Mn2+ [extracellular space] <-> Mn2+ [periplasm] | several | - | WP_054177522.1 or WP_054177799.1 or WP_054179124.1 or WP_054179253.1 or WP_054180539.1 or WP_054180740.1 or WP_054180883.1 | -
Molybdate transport via diffusion (extracellular to periplasm) | Molybdate [extracellular space] <-> Molybdate [periplasm] | several | - | WP_054177522.1 or WP_054177799.1 or WP_054179124.1 or WP_054179253.1 or WP_054180539.1 or WP_054180740.1 or WP_054180883.1 | -
Methanesulfonate transport via diffusion (extracellular to periplasm) | Methanesulfonate [extracellular space] <-> Methanesulfonate [periplasm] | several | - | WP_054177522.1 or WP_054177799.1 or WP_054179124.1 or WP_054179253.1 or WP_054180539.1 or WP_054180740.1 or WP_054180883.1 | -
Nitrious oxide transport via diffusion (extracellular to periplasm) | Nitrous oxide [extracellular space] <-> Nitrous oxide [periplasm] | several | - | WP_054177522.1 or WP_054179124.1 or WP_054179253.1 or WP_054180539.1 or WP_054180740.1 | -
Nicotinic acid transport via diffusion (extracellular to periplasm) | Nicotinate [extracellular space] <-> Nicotinate [periplasm] | several | - | WP_054177522.1 or WP_054179124.1 or WP_054179253.1 or WP_054180539.1 or WP_054180740.1 | -
Sodium transport via diffusion (extracellular to periplasm) | Sodium [extracellular space] <-> Sodium [periplasm] | several | - | WP_054177522.1 or WP_054177799.1 or WP_054179124.1 or WP_054179253.1 or WP_054180539.1 or WP_054180740.1 or WP_054180883.1 | -
Ammonia transport via diffusion (extracellular to periplasm) | Ammonium [extracellular space] <-> Ammonium [periplasm] | several | - | WP_054177522.1 or WP_054177799.1 or WP_054179124.1 or WP_054179253.1 or WP_054180539.1 or WP_054180740.1 or WP_054180883.1 (can also be spontaneous) | -
Nickel transport via diffusion (extracellular to periplasm) | Nickel [extracellular space] <-> Nickel [periplasm] | several | - | WP_054177522.1 or WP_054177799.1 or WP_054179124.1 or WP_054179253.1 or WP_054180539.1 or WP_054180740.1 or WP_054180883.1 | -
NMN transport via diffusion (extracellular to periplasm) | NMN [extracellular space] <-> NMN [periplasm] | several | - | WP_054177522.1 or WP_054179124.1 or WP_054179253.1 or WP_054180539.1 or WP_054180740.1 | -
Nitrite transport via diffusion (extracellular to periplasm) | Nitrite [extracellular space] <-> Nitrite [periplasm] | several | - | WP_054177522.1 or WP_054177799.1 or WP_054179124.1 or WP_054179253.1 or WP_054180539.1 or WP_054180740.1 or WP_054180883.1 | -
Nitrate transport via diffusion (extracellular to periplasm) | Nitrate [extracellular space] <-> Nitrate [periplasm] | several | - | WP_054177522.1 or WP_054177799.1 or WP_054179124.1 or WP_054179253.1 or WP_054180539.1 or WP_054180740.1 or WP_054180883.1 | -
Nitric oxide transport via diffusion (extracellular to periplasm) | Nitric oxide [extracellular space] <-> Nitric oxide [periplasm] | several | - | WP_054177522.1 or WP_054179124.1 or WP_054179253.1 or WP_054180539.1 or WP_054180740.1 | -
Oxygen transport via diffusion (extracellular to periplasm) | O2 [extracellular space] <-> O2 [periplasm] | several | - | WP_054177522.1 or WP_054179124.1 or WP_054179253.1 or WP_054180539.1 or WP_054180740.1 | -
Oxaloacetate transport via diffusion extracellular to periplasm | Oxaloacetate [extracellular space] <-> Oxaloacetate [periplasm] | several | 5.3.2.2 | WP_054179253.1 or WP_054180503.1 or WP_054180539.1 or WP_054180740.1 | -
Octanoate transport via diffusion (extracellular to periplasm) | Octanoate (n-C8:0) [extracellular space] <-> Octanoate (n-C8:0) [periplasm] | several | - | WP_054177522.1 or WP_054179124.1 or WP_054179253.1 or WP_054180539.1 or WP_054180740.1 | -
Ornithine transport via diffusion (extracellular to periplasm) | Ornithine [extracellular space] <-> Ornithine [periplasm] | several | - | WP_054177522.1 or WP_054179124.1 or WP_054179253.1 or WP_054180539.1 or WP_054180740.1 | -
Orotate transport via diffusion (extracellular to periplasm) | Orotate [extracellular space] <-> Orotate [periplasm] | several | - | WP_054177522.1 or WP_054179124.1 or WP_054179253.1 or WP_054180539.1 or WP_054180740.1 | -
Phenethylacetaldehyde transport via diffusion (extracellular to periplasm) | Phenylacetaldehyde [extracellular space] <-> Phenylacetaldehyde [periplasm] | several | - | WP_054177522.1 or WP_054179124.1 or WP_054179253.1 or WP_054180539.1 or WP_054180740.1 | -
Phenethylamine transport via diffusion (extracellular to periplasm) | Phenethylamine [extracellular space] <-> Phenethylamine [periplasm] | several | - | WP_054177522.1 or WP_054179124.1 or WP_054179253.1 or WP_054180539.1 or WP_054180740.1 | -
L-phenylalanine transport via diffusion (extracellular to periplasm) | L-Phenylalanine [extracellular space] <-> L-Phenylalanine [periplasm] | several | - | WP_054177522.1 or WP_054179124.1 or WP_054179253.1 or WP_054180539.1 or WP_054180740.1 | -
Phosphate transport via diffusion (extracellular to periplasm) | Phosphate [extracellular space] <-> Phosphate [periplasm] | several | - | WP_054177522.1 or WP_054177799.1 or WP_054179124.1 or WP_054179253.1 or WP_054180539.1 or WP_054180740.1 or WP_054180883.1 | -
Pantothenate transport via diffusion (extracellular to periplasm) | (R)-Pantothenate [extracellular space] <-> (R)-Pantothenate [periplasm] | several | - | WP_054177522.1 or WP_054179124.1 or WP_054179253.1 or WP_054180539.1 or WP_054180740.1 | -
Propanal transport via diffusion (extracellular to periplasm) | Propanal [extracellular space] <-> Propanal [periplasm] | several | - | WP_054177522.1 or WP_054179124.1 or WP_054179253.1 or WP_054180539.1 or WP_054180740.1 | -
Propionate transport via diffusion | Propionate (n-C3:0) [extracellular space] <-> Propionate (n-C3:0) [periplasm] | several | - | WP_054177522.1 or WP_054177799.1 or WP_054179124.1 or WP_054179253.1 or WP_054180539.1 or WP_054180740.1 or WP_054180883.1 | -
3-phenylpropionate transport via diffusion (extracellular to periplasm) | Phenylpropanoate [extracellular space] <-> Phenylpropanoate [periplasm] | several | - | WP_054177522.1 or WP_054179124.1 or WP_054179253.1 or WP_054180539.1 or WP_054180740.1 | -
Phosphonate transport via diffusion (extracellular to periplasm) | Phosphonate [extracellular space] <-> Phosphonate [periplasm] | several | - | WP_054177522.1 or WP_054179124.1 or WP_054179253.1 or WP_054180539.1 or WP_054180740.1 | -
L-Prolinylglycine transport via diffusion (extracellular to periplasm) | L-Prolinylglycine [extracellular space] <-> L-Prolinylglycine [periplasm] | several | - | WP_054177522.1 or WP_054179124.1 or WP_054179253.1 or WP_054180539.1 or WP_054180740.1 | -
L-proline transport via diffusion (extracellular to periplasm) | L-Proline [extracellular space] <-> L-Proline [periplasm] | several | - | WP_054177522.1 or WP_054179124.1 or WP_054179253.1 or WP_054180539.1 or WP_054180740.1 | -
Phospho-L-serine transport via diffusion (extracellular to periplasm) | O-Phospho-L-serine [extracellular space] <-> O-Phospho-L-serine [periplasm] | several | - | WP_054177522.1 or WP_054179124.1 or WP_054179253.1 or WP_054180539.1 or WP_054180740.1 | -
Putrescine transport via diffusion (extracellular to periplasm) | Putrescine [extracellular space] <-> Putrescine [periplasm] | several | - | WP_054177522.1 or WP_054179124.1 or WP_054179253.1 or WP_054180539.1 or WP_054180740.1 | -
Pyruvate transport via diffusion (extracellular to periplasm) | Pyruvate [extracellular space] <-> Pyruvate [periplasm] | several | - | WP_054177522.1 or WP_054177799.1 or WP_054179124.1 or WP_054179253.1 or WP_054180539.1 or WP_054180740.1 or WP_054180883.1 | -
Quinate transport via diffusion (extracellular to periplasm) | Quinate [extracellular space] <-> Quinate [periplasm] | several | - | WP_054179124.1 or WP_054179253.1 or WP_054180539.1 or WP_054180740.1 | -
Ribose 5-phosphate transport via diffusion (extracellular to periplasm) | Alpha-D-Ribose 5-phosphate [extracellular space] <-> Alpha-D-Ribose 5-phosphate [periplasm] | several | - | WP_054177522.1 or WP_054179124.1 or WP_054179253.1 or WP_054180539.1 or WP_054180740.1 | -
Raffinose transport transport via diffusion extracellular to periplasm | Raffinose [extracellular space] <-> Raffinose [periplasm] | several | - | WP_054179124.1 or WP_054179253.1 or WP_054180503.1 or WP_054180539.1 or WP_054180740.1 or WP_054180756.1 | -
Ribose transport via diffusion (extracellular to periplasm) | D-Ribose [extracellular space] <-> D-Ribose [periplasm] | several | - | WP_054177522.1 or WP_054179124.1 or WP_054179253.1 or WP_054180539.1 or WP_054180740.1 | -
L-rhamnose transport via diffusion (extracellular to periplasm) | L-Rhamnose [extracellular space] <-> L-Rhamnose [periplasm] | several | - | WP_054177522.1 or WP_054179124.1 or WP_054179253.1 or WP_054180539.1 or WP_054180740.1 | -
D-sorbitol transport via diffusion (extracellular to periplasm) | D-Sorbitol [extracellular space] <-> D-Sorbitol [periplasm] | several | - | WP_054177522.1 or WP_054179124.1 or WP_054179253.1 or WP_054180539.1 or WP_054180740.1 | -
L-serine transport via diffusion (extracellular to periplasm) | L-Serine [extracellular space] <-> L-Serine [periplasm] | several | - | WP_054177522.1 or WP_054179124.1 or WP_054179253.1 or WP_054180539.1 or WP_054180740.1 | -
Shikimate transport via diffusion (extracellular to periplasm) | Shikimate [extracellular space] <-> Shikimate [periplasm] | several | - | WP_054177522.1 or WP_054179124.1 or WP_054179253.1 or WP_054180539.1 or WP_054180740.1 | -
Sulfite transport via diffusion (extracellular to periplasm) | Sulfite [extracellular space] <-> Sulfite [periplasm] | several | - | WP_054177522.1 or WP_054177799.1 or WP_054179124.1 or WP_054179253.1 or WP_054180539.1 or WP_054180740.1 or WP_054180883.1 | -
Sulfate transport via diffusion (extracellular to periplasm) | Sulfate [extracellular space] <-> Sulfate [periplasm] | several | - | WP_054177522.1 or WP_054177799.1 or WP_054179124.1 or WP_054179253.1 or WP_054180539.1 or WP_054180740.1 or WP_054180883.1 | -
Spermidine transport via diffusion (extracellular to periplasm) | Spermidine [extracellular space] <-> Spermidine [periplasm] | several | - | WP_054177522.1 or WP_054179124.1 or WP_054179253.1 or WP_054180539.1 or WP_054180740.1 | -
Succinate transport via diffusion (extracellular to periplasm) | Succinate [extracellular space] <-> Succinate [periplasm] | several | - | WP_054177522.1 or WP_054179124.1 or WP_054179253.1 or WP_054180539.1 or WP_054180740.1 | -
Sucrose transport transport via diffusion (extracellular to periplasm) | Sucrose [extracellular space] <-> Sucrose [periplasm] | several | - | WP_054179124.1 or WP_054179253.1 or WP_054180539.1 or WP_054180740.1 | -
Sucrose transport via permease | Sucrose [periplasm] -> Sucrose [cytosol] | several | - | WP_038162995.1 or WP_054179324.1 | -
Sulfoaceate transport via diffusion (extracellular to periplasm) | Sulfoacetate [extracellular space] <-> Sulfoacetate [periplasm] | several | - | WP_054177522.1 or WP_054177799.1 or WP_054179124.1 or WP_054179253.1 or WP_054180539.1 or WP_054180740.1 or WP_054180883.1 | -
D Tagatose transport via diffusion extracellular to periplasm | D-Tagatose [extracellular space] <-> D-Tagatose [periplasm] | several | - | WP_054179253.1 or WP_054180503.1 or WP_054180539.1 or WP_054180740.1 | -
D-tartrate transport via diffusion (extracellular to periplasm) | D-tartrate [extracellular space] <-> D-tartrate [periplasm] | several | - | WP_054179124.1 or WP_054179253.1 or WP_054180539.1 or WP_054180740.1 | -
Tartrate transport via diffusion (extracellular to periplasm) | L-tartrate [extracellular space] <-> L-tartrate [periplasm] | several | - | WP_054177522.1 or WP_054179124.1 or WP_054179253.1 or WP_054180539.1 or WP_054180740.1 | -
Taurine transport via diffusion (extracellular to periplasm) | Taurine [extracellular space] <-> Taurine [periplasm] | several | - | WP_054177522.1 or WP_054177799.1 or WP_054179124.1 or WP_054179253.1 or WP_054180539.1 or WP_054180740.1 or WP_054180883.1 | -
Thiocyanate transport via diffusion (extracellular to periplasm) | Thiocyanate [extracellular space] <-> Thiocyanate [periplasm] | several | - | WP_054177522.1 or WP_054179124.1 or WP_054179253.1 or WP_054180539.1 or WP_054180740.1 | -
Tetrathionate transport via diffusion extracellular to periplasm | Tetrathionate [extracellular space] <-> Tetrathionate [periplasm] | several | - | WP_054179253.1 or WP_054180503.1 or WP_054180539.1 or WP_054180740.1 | -
Thymidine transport via diffusion (extracellular to periplasm) | Thymidine [extracellular space] <-> Thymidine [periplasm] | several | - | WP_054177522.1 or WP_054179124.1 or WP_054179253.1 or WP_054180539.1 or WP_054180740.1 | -
Thiamine transport via diffusion (extracellular to periplasm) | Thiamin [extracellular space] <-> Thiamin [periplasm] | several | - | WP_054177522.1 or WP_054179124.1 or WP_054179253.1 or WP_054180539.1 or WP_054180740.1 | -
Phospho-L-threonine transport via diffusion (extracellular to periplasm) | L-Threonine O-3-phosphate [extracellular space] <-> L-Threonine O-3-phosphate [periplasm] | several | - | WP_054177522.1 or WP_054179124.1 or WP_054179253.1 or WP_054180539.1 or WP_054180740.1 | -
L-threonine transport via diffusion (extracellular to periplasm) | L-Threonine [extracellular space] <-> L-Threonine [periplasm] | several | - | WP_054177522.1 or WP_054179124.1 or WP_054179253.1 or WP_054180539.1 or WP_054180740.1 | -
Trimethylamine N-oxide transport via diffusion (extracellular to periplasm) | Trimethylamine N-oxide [extracellular space] <-> Trimethylamine N-oxide [periplasm] | several | - | WP_054177522.1 or WP_054179124.1 or WP_054179253.1 or WP_054180539.1 or WP_054180740.1 | -
Trimethylamine transport via diffusion (extracellular to periplasm) | Trimethylamine [extracellular space] <-> Trimethylamine [periplasm] | several | - | WP_054177522.1 or WP_054179124.1 or WP_054179253.1 or WP_054180539.1 or WP_054180740.1 | -
Trehalose transport via diffusion (extracellular to periplasm) | Trehalose [extracellular space] <-> Trehalose [periplasm] | several | - | WP_054177522.1 or WP_054179124.1 or WP_054179253.1 or WP_054180539.1 or WP_054180740.1 | -
L-tryptophan transport via diffusion (extracellular to periplasm) | L-Tryptophan [extracellular space] <-> L-Tryptophan [periplasm] | several | - | WP_054177522.1 or WP_054179124.1 or WP_054179253.1 or WP_054180539.1 or WP_054180740.1 | -
Thiosulfate transport via diffusion (extracellular to periplasm) | Thiosulfate [extracellular space] <-> Thiosulfate [periplasm] | several | - | WP_054177522.1 or WP_054177799.1 or WP_054179124.1 or WP_054179253.1 or WP_054180539.1 or WP_054180740.1 or WP_054180883.1 | -
Tetracycline transport via diffusion (extracellular to periplasm) | Tetracycline [extracellular space] <-> Tetracycline [periplasm] | several | - | WP_054179124.1 or WP_054179253.1 or WP_054180539.1 or WP_054180740.1 | -
Tyramine transport via diffusion (extracellular to periplasm) | Tyramine [extracellular space] <-> Tyramine [periplasm] | several | - | WP_054177522.1 or WP_054179124.1 or WP_054179253.1 or WP_054180539.1 or WP_054180740.1 | -
Phopho-L-tyrosine transport via diffusion (extracellular to periplasm) | Phosphotyrosine [extracellular space] <-> Phosphotyrosine [periplasm] | several | - | WP_054177522.1 or WP_054179124.1 or WP_054179253.1 or WP_054180539.1 or WP_054180740.1 | -
L-tyrosine transport via diffusion (extracellular to periplasm) | L-Tyrosine [extracellular space] <-> L-Tyrosine [periplasm] | several | - | WP_054177522.1 or WP_054179124.1 or WP_054179253.1 or WP_054180539.1 or WP_054180740.1 | -
UDP-N-acetyl-D-glucosamine transport via diffusion (extracellular to periplasm) | UDP-N-acetyl-D-glucosamine [extracellular space] <-> UDP-N-acetyl-D-glucosamine [periplasm] | several | - | WP_054177522.1 or WP_054179124.1 or WP_054179253.1 or WP_054180539.1 or WP_054180740.1 | -
UDP-N-acetyl-D-galactosamine transport via diffusion (extracellular to periplasm) | UDP-N-acetyl-D-galactosamine [extracellular space] <-> UDP-N-acetyl-D-galactosamine [periplasm] | several | - | WP_054177522.1 or WP_054179124.1 or WP_054179253.1 or WP_054180539.1 or WP_054180740.1 | -
UDPgalactose transport via diffusion (extracellular to periplasm) | UDPgalactose [extracellular space] <-> UDPgalactose [periplasm] | several | - | WP_054177522.1 or WP_054179124.1 or WP_054179253.1 or WP_054180539.1 or WP_054180740.1 | -
UDP-D-glucuronate transport via diffusion (extracellular to periplasm) | UDP-D-glucuronate [extracellular space] <-> UDP-D-glucuronate [periplasm] | several | - | WP_054177522.1 or WP_054179124.1 or WP_054179253.1 or WP_054180539.1 or WP_054180740.1 | -
UDPglucose transport via diffusion (extracellular to periplasm) | UDPglucose [extracellular space] <-> UDPglucose [periplasm] | several | - | WP_054177522.1 or WP_054179124.1 or WP_054179253.1 or WP_054180539.1 or WP_054180740.1 | -
UMP transport via diffusion (extracellular to periplasm) | UMP [extracellular space] <-> UMP [periplasm] | several | - | WP_054177522.1 or WP_054179124.1 or WP_054179253.1 or WP_054180539.1 or WP_054180740.1 | -
Uracil transport via diffusion (extracellular to periplasm) | Uracil [extracellular space] <-> Uracil [periplasm] | several | - | WP_054177522.1 or WP_054179124.1 or WP_054179253.1 or WP_054180539.1 or WP_054180740.1 | -
Urea transport via diffusion (extracellular to periplasm) | Urea [extracellular space] <-> Urea [periplasm] | several | - | WP_054179124.1 or WP_054179253.1 or WP_054180539.1 or WP_054180740.1 | -
L-valine transport via diffusion (extracellular to periplasm) | L-Valine [extracellular space] <-> L-Valine [periplasm] | several | - | WP_054177522.1 or WP_054177799.1 or WP_054179124.1 or WP_054179253.1 or WP_054180539.1 or WP_054180740.1 or WP_054180883.1 | -
Xanthine transport via diffusion (extracellular to periplasm) | Xanthine [extracellular space] <-> Xanthine [periplasm] | several | - | WP_054177522.1 or WP_054179124.1 or WP_054179253.1 or WP_054180539.1 or WP_054180740.1 | -
XMP transport via diffusion (extracellular to periplasm) | Xanthosine 5'-phosphate [extracellular space] <-> Xanthosine 5'-phosphate [periplasm] | several | - | WP_054177522.1 or WP_054179124.1 or WP_054179253.1 or WP_054180539.1 or WP_054180740.1 | -
Xanthosine transport via diffusion (extracellular to periplasm) | Xanthosine [extracellular space] <-> Xanthosine [periplasm] | several | - | WP_054177522.1 or WP_054179124.1 or WP_054179253.1 or WP_054180539.1 or WP_054180740.1 | -
D-xylose transport via diffusion (extracellular to periplasm) | D-Xylose [extracellular space] <-> D-Xylose [periplasm] | several | - | WP_054177522.1 or WP_054179124.1 or WP_054179253.1 or WP_054180539.1 or WP_054180740.1 | -
Zinc (Zn+2) transport via diffusion (extracellular to periplasm) | Zinc [extracellular space] <-> Zinc [periplasm] | several | - | WP_054177522.1 or WP_054177799.1 or WP_054179124.1 or WP_054179253.1 or WP_054180539.1 or WP_054180740.1 or WP_054180883.1 | -